One subsystem of KBase model GCF_000300075.1, a genome-scale metabolic model of Candidatus Portiera aleyrodidarum BT-B-HRs: 9 reactions and 4 genes.
The model file names no subsystems; reactions are grouped by the subsystem or pathway that their identifiers have in BiGG, VMH, KEGG or MetaCyc, so a group may be only a fragment of its pathway.

reaction | equation | compartment | EC | gene rule | PMID
cytochrome oxidase bo3 (ubiquinol-8: 2.5 protons) | 0.5 O2 [cytosol] + 2.5 H+ [cytosol] + Ubiquinol-8 [cytosol] → H2O [cytosol] + 2.5 H+ [extracellular space] + Ubiquinone-8 [cytosol] | several | - | C530_RS00645 or C530_RS00655 or C530_RS00650 | -
Aspartate-H+ symport | L-Aspartate [extracellular space] + H+ [extracellular space] ⇌ L-Aspartate [cytosol] + H+ [cytosol] | several | - | C530_RS01025 | -
Mg2+-importing ATPase | H2O [cytosol] + ATP [cytosol] + Mg [extracellular space] → ADP [cytosol] + Phosphate [cytosol] + H+ [cytosol] + Mg [cytosol] | several | 3.6.3.2, 7.2.2.m | - | -
O2 transport via diffusion | O2 [extracellular space] ⇌ O2 [cytosol] | several | - | - | -
CO2 transporter via diffusion | CO2 [extracellular space] ⇌ CO2 [cytosol] | several | - | - | -
chlorideion transport out via diffusion | Cl- [extracellular space] → Cl- [cytosol] | several | - | - | -
cobalt transport in/out via permease (no H+) | Co2+ [extracellular space] → Co2+ [cytosol] | several | - | - | -
Ammonia transport via diffusion | NH3 [extracellular space] → NH3 [cytosol] | several | - | - | -
sulfate transport in via proton symport | Sulfate [extracellular space] + H+ [extracellular space] → Sulfate [cytosol] + H+ [cytosol] | several | 2.A.53.-.- | - | -

Genes: C530_RS00645, C530_RS00655, C530_RS00650, C530_RS01025

Subsystem: Transport